Organism: Mus musculus
Source: Rat Genome Database Pathway Ontology annotations
Evidence codes: ISO sequence orthology

Genes annotated directly: ISO from SMPDB (37):
Gda, Ampd1, Atad1, Itpa, Adcy10, Rrm1, Gucy1b1, Impdh1, Entpd8, Gart, Entpd5, Adss2, Atic, Aprt, Dguok, Guk1, Ppat, Nudt5, Paics, Hprt1, Xdh, Prps1l1, Nudt2, Txn1, Adsl,
Nme6, Nt5c2, Ak1, Ada, Gucy1a2, Pde4d, Rrm2, Gmps, Pde10a, Pfas, Pnp2, Gmpr

Pathway: xanthinuria pathway
Xanthinuria is a rare genetic disorder due to alterations in the purine metabolic pathway causing accumulation of xanthine and resulting in a range of symptoms. There are two types of disorders with similar clinical manifestations.
Identifier: PW:0001590
Synonyms: xanthine dehydrogenase deficiency pathway; xanthinuria disease pathway
Parent terms: is a inborn error of purine-pyrimidine metabolism pathway
Child terms with annotated genes: xanthinuria  type I pathway (37); xanthinuria type II pathway (37)
